Carbohydrate-active enzymes of one genome, by CAZy family (locus or protein name [GenBank protein]).
Glycoside Hydrolases (GH) in 68 proteins; GlycosylTransferases (GT) in 42 proteins; Carbohydrate Esterases (CE) in 5 proteins; Auxiliary Activitys (AA) in 1 proteins; Carbohydrate-Binding Modules (CBM) in 14 proteins

GH1 (5): ECENHK_00470 [AFP67991.1]; ECENHK_16255 (CelA) [AFP71088.1]; ECENHK_18300 [AFP71491.1]; ECENHK_07085 [AFP69298.1]; ECENHK_17530 [AFP71339.1]
GH2 (1): ECENHK_05265 (LacZ) [AFP68940.1]
GH3 (2): ECENHK_09295 [AFP69732.1]; ECENHK_08645 [AFP69606.1]
GH4 (3): ECENHK_00335 [AFP67964.1]; ECENHK_09080 [AFP69691.1]; ECENHK_16485 [AFP71134.1]
GH5 (1): ECENHK_02905 [AFP68472.1]
GH8 (2): ECENHK_21055 [AFP72040.1]; ECENHK_21095 [AFP72048.1]
GH13 (6): ECENHK_02500 [AFP68393.1]; ECENHK_00945 (MalS) [AFP68086.1]; ECENHK_11215 [AFP70108.1]; ECENHK_12210 [AFP70303.1]; ECENHK_14070 [AFP70663.1]; ECENHK_21210 [AFP72071.1]
GH18 (1): ECENHK_08915 [AFP69660.1]
GH18+CBM5+CBM5 (1): ECENHK_07430 [AFP69367.1]
GH19+CBM73 (1): ECENHK_07440 [AFP69369.1]
GH20 (1): ECENHK_02520 [AFP68397.1]
GH23 (5): ECENHK_16625 [AFP71160.1]; ECENHK_13325 (EmtA) [AFP70514.1]; ECENHK_03420 [AFP68573.1]; ECENHK_07435 [AFP69368.1]; ECENHK_18640 (MltC) [AFP71559.1]
GH23+CBM50+CBM50 (1): ECENHK_04480 (MltD) [AFP68783.1]
GH24 (5): ECENHK_12665 [AFP70392.1]; ECENHK_11950 [AFP70251.1]; ECENHK_20985 (fragment) [AFP72028.1]; ECENHK_04020 [AFP68691.1]; ECENHK_17010 [AFP71237.1]
GH31 (3): ECENHK_21950 [AFP72217.1]; ECENHK_00605 [AFP68018.1]; ECENHK_07110 [AFP69303.1]
GH32 (2): ECENHK_11295 [AFP70124.1]; ECENHK_14845 [AFP70814.1]
GH36 (1): ECENHK_21800 [AFP72187.1]
GH37 (2): ECENHK_13305 (TreA) [AFP70510.1]; ECENHK_20970 (TreF) [AFP72025.1]
GH38 (2): ECENHK_06645 [AFP69212.1]; ECENHK_02480 [AFP68389.1]
GH43 (1): ECENHK_03950 [AFP68677.1]
GH43+CBM91 (1): ECENHK_02590 [AFP68411.1]
GH65 (1): ECENHK_12175 [AFP70296.1]
GH73 (2): ECENHK_08475 (FlgJ) [AFP69572.1]; ECENHK_00950 [AFP68087.1]
GH77 (1): ECENHK_20765 (MalQ) [AFP71984.1]
GH88 (1): ECENHK_07975 [AFP69476.1]
GH102 (1): ECENHK_17930 [AFP71417.1]
GH103 (1): ECENHK_17445 [AFP71324.1]
GH105 (1): ECENHK_13750 [AFP70599.1]
GH127 (1): ECENHK_00925 [AFP68082.1]
GH130 (1): ECENHK_21205 [AFP72070.1]
GH154 (1): ECENHK_07965 [AFP69474.1]
GH186 (2): ECENHK_08320 (MdoG) [AFP69541.1]; ECENHK_10855 (MdoD) [AFP70036.1]
GHnc (2): ECENHK_00365 [AFP67970.1]; ECENHK_08590 [AFP69595.1]
GT2 (11): ECENHK_14695 [AFP70784.1]; ECENHK_00715 [AFP68040.1]; ECENHK_00725 [AFP68042.1]; ECENHK_20890 [AFP72009.1]; ECENHK_00755 [AFP68048.1]; ECENHK_08325 [AFP69542.1]; ECENHK_02685 [AFP68430.1]; ECENHK_05585 [AFP69004.1]; ECENHK_14715 [AFP70788.1]; ECENHK_18740 [AFP71579.1]; ECENHK_21065 (BcsA) [AFP72042.1]
GT4 (8): ECENHK_00735 [AFP68044.1]; ECENHK_14605 [AFP70766.1]; ECENHK_14640 [AFP70773.1]; ECENHK_14670 [AFP70779.1]; ECENHK_00730 (fragment) [AFP68043.1]; ECENHK_14610 [AFP70767.1]; ECENHK_14590 [AFP70763.1]; ECENHK_00795 [AFP68056.1]
GT5 (1): ECENHK_20805 [AFP71992.1]
GT9 (3): ECENHK_00740 [AFP68045.1]; ECENHK_00765 [AFP68050.1]; ECENHK_00770 [AFP68051.1]
GT19 (1): ECENHK_04360 (LpxB) [AFP68759.1]
GT20 (1): ECENHK_13890 [AFP70627.1]
GT26 (1): ECENHK_21380 [AFP72105.1]
GT28 (1): ECENHK_03850 (MurG) [AFP68657.1]
GT30 (1): ECENHK_00720 [AFP68041.1]
GT35 (2): ECENHK_20800 [AFP71991.1]; ECENHK_20770 [AFP71985.1]
GT51 (4): ECENHK_20670 (MrcA) [AFP71965.1]; ECENHK_04180 (MrcB) [AFP68723.1]; ECENHK_16470 [AFP71131.1]; ECENHK_19755 (MtgA) [AFP71782.1]
GT56 (1): ECENHK_21390 [AFP72107.1]
GT83 (1): ECENHK_20875 (ArnT) [AFP72006.1]
GT119 (2): ECENHK_03845 [AFP68656.1]; ECENHK_06330 [AFP69149.1]
GT120 (1): ECENHK_21385 [AFP72106.1]
GT121 (1): ECENHK_00750 [AFP68047.1]
GTnc (2): ECENHK_14705 [AFP70786.1]; ECENHK_14595 [AFP70764.1]
CE4 (1): ECENHK_08030 [AFP69487.1]
CE4+GH153 (1): ECENHK_18735 (PgaB) [AFP71578.1]
CE8 (1): ECENHK_06795 [AFP69242.1]
CE9 (1): ECENHK_06445 (NagA) [AFP69172.1]
CE11 (1): ECENHK_03880 (LpxC) [AFP68663.1]
AA10+CBM73 (1): ECENHK_02525 [AFP68398.1]
CBM34+GH13 (1): ECENHK_04955 [AFP68878.1]
CBM48+GH13 (4): ECENHK_11220 [AFP70109.1]; ECENHK_11210 [AFP70107.1]; ECENHK_20815 [AFP71994.1]; ECENHK_20820 [AFP71995.1]
CBM50 (4): ECENHK_13655 [AFP70580.1]; ECENHK_17690 (NlpD) [AFP71369.1]; ECENHK_18890 [AFP71609.1]; ECENHK_18235 [AFP71478.1]

Together, these records describe Enterobacter cloacae subsp. cloacae ENHKU01.